Organism: Amborella trichopoda

Inferred computationally, by protein orthology, from the curated rice pathway; names of forms and residue numbers follow that pathway's proteins.

Steps in order:

1. Xylose isomerase
Reaction: D-xylose => D-xylulose
Takes place in: cytosol
Enzyme or catalyst: LOC18435475, xylose isomerase activity (EC 5.3.1.5)
Where:
  D-xylose = aldehydo-D-xylose
Followed by: step 2

2. Xylulokinase
Reaction: ATP + D-xylulose => ADP + D-xylulose 5-phosphate + H+
Takes place in: cytosol
Enzyme or catalyst: XK-2, D-xylulokinase activity (EC 2.7.1.17)

Genes (2): LOC18435475, XK-2

Name of the pathway: Xylose degradation
Plant Reactome R-ATR-1119451

Part of: Carbohydrate metabolism